L-proline degradation into L-glutamate in Psychrobacillus lasiicapitis

Class: Amino-acid degradation. Proteins placed by automatic annotation (unreviewed entries).

Sub-pathway: L-glutamate from L-proline
Step 1 of 2: proline dehydrogenase (EC 1.5.5.2). Genes: FG382_14025 (A0A544T2P9), FG382_06370 (A0A544TCB9)
  L-proline + a quinone = (S)-1-pyrroline-5-carboxylate + a quinol + H(+) [RHEA:23784]
